Carbohydrate-active enzymes of one genome, by CAZy family (locus or protein name [GenBank protein]).
Glycoside Hydrolases (GH) in 55 proteins; GlycosylTransferases (GT) in 47 proteins; Carbohydrate Esterases (CE) in 4 proteins; Carbohydrate-Binding Modules (CBM) in 12 proteins

GH1
  AV47_25305 [AHS49120.1]
  AV47_37090 [AML86219.1]
GH3
  AV47_14720 (fragment) [AHS49949.1]
  AV47_34720 [AML85769.1]
GH4
  AV47_34465 [AML85721.1]
  AV47_39330 [AML86632.1]
GH8
  AV47_24175 (fragment) [AHS50147.1]
  AV47_38085 [AML86406.1]
GH13
  AV47_10535 (fragment) [AHS49840.1]
  AV47_10545 (fragment) [AHS49841.1]
  AV47_24510 (MalS) (fragment) [AHS50150.1]
  AV47_29500 (fragment) [AHS50230.1]
  AV47_32995 [AML85452.1]
  AV47_39550 [AML86674.1]
  AV47_33980 [AML85629.1]
GH18+CBM5
  AV47_00125 [AHS47125.1]
GH19
  AV47_08140 (fragment) [AHS47721.1]
GH19+CBM73
  AV47_31110 [AML85095.1]
GH23
  AV47_17830 [AHS48451.1]
  AV47_19100 [AHS48564.1]
  AV47_20790 (MltC) [AHS48707.1]
  AV47_30405 (fragment) [AHS50253.1]
  AV47_33385 (EmtA) [AML85522.1]
  AV47_39830 [AML86724.1]
GH23+CBM50+CBM50
  AV47_01860 (MltD) [AHS47256.1]
GH24
  AV47_24070 (fragment) [AHS49009.1]
  AV47_33205 [AML85493.1]
GH31
  AV47_00280 (fragment) [AHS49587.1]
  AV47_30660 [AML85008.1]
  AV47_38310 [AML86449.1]
  AV47_26840 [AHS50188.2]
GH33
  AV47_12575 [AHS48111.1]
GH37
  AV47_08665 (short fragment) [AHS47775.1]
  AV47_33390 (TreA) [AML85523.1]
  AV47_38065 (TreF) [AML86402.1]
GH43
  AV47_01095 (fragment) [AHS49604.1]
GH73
  AV47_24500 [AHS49049.1]
  AV47_13065 (FlgJ) (fragment) [AHS49905.1]
  AV47_34780 (FlgJ) [AML85781.1]
GH77
  AV47_23450 (MalQ) [AHS48963.1]
GH102
  AV47_36980 (MltA) [AML86199.1]
GH103
  AV47_36670 [AML86138.1]
GH105
  AV47_07770 [AHS47692.2]
GH108
  AV47_09835 [AHS47864.1]
  AV47_00115 [AHS47123.1]
GH127
  AV47_24600 (fragment) [AHS50153.1]
  AV47_38195 [AML86426.1]
GH186
  AV47_34870 (MdoG) [AML85798.1]
  AV47_33810 (MdoD) [AML85598.1]
GHnc
  AV47_25455 [AHS49131.1]
GT1
  AV47_18380 (fragment) [AHS50038.1]
  AV47_36550 [AML86115.1]
GT2
  AV47_03700 [AHS47421.1]
  AV47_14145 [AHS48245.1]
  AV47_24805 [AHS49077.1]
  AV47_14320 [AHS48259.1]
  AV47_16325 (short fragment) [AHS48377.1]
  AV47_13285 (fragment) [AHS49910.1]
  AV47_14155 (fragment) [AHS49928.1]
  AV47_35205 [AML85858.1]
  AV47_38095 [AML86408.1]
  AV47_35645 [AML85942.1]
  AV47_34865 [AML85797.1]
GT4
  AV47_24870 [AHS49086.1]
  AV47_24845 [AHS49081.1]
  AV47_14330 (fragment) [AHS48261.1]
  AV47_14240 (fragment) [AHS49929.1]
  AV47_38260 [AML86439.1]
  AV47_35180 [AML85853.1]
  AV47_35160 [AML85849.1]
GT5
  AV47_37910 (GlgA) [AML86373.1]
GT8
  AV47_24865 [AHS49085.1]
  AV47_24860 [AHS49084.1]
GT9
  AV47_24835 [AHS49079.1]
  AV47_24895 [AHS49089.1]
  AV47_24830 (fragment) [AHS50159.1]
GT19
  AV47_01690 (LpxB) [AHS47243.1]
GT20
  AV47_07655 (fragment) [AHS49766.1]
  AV47_07660 (fragment) [AHS49767.1]
  AV47_33035 [AML85461.1]
GT26
  AV47_26300 [AHS49202.1]
GT28
  AV47_00950 (MurG) (fragment) [AHS49601.1]
GT30
  AV47_24900 [AHS49090.1]
GT35
  AV47_37905 [AML86372.1]
  AV47_37870 [AML86365.1]
GT51
  AV47_31015 (MrcB) [AML85076.1]
  AV47_37570 (MtgA) [AML86311.1]
  AV47_37820 (MrcA) [AML86356.1]
  AV47_36320 [AML86074.1]
GT56
  AV47_26290 [AHS49200.1]
GT73
  AV47_24850 [AHS49082.1]
GT83
  AV47_35660 (ArnT) [AML85945.1]
GT119
  AV47_30875 [AML85049.1]
  AV47_04240 [AHS47457.2]
GT120
  AV47_26295 [AHS49201.1]
GT121
  AV47_24840 [AHS49080.1]
GTnc
  AV47_39060 [AML86583.1]
CE8
  AV47_05205 [AHS47507.1]
CE9
  AV47_04555 (NagA) (fragment) [AHS49687.1]
  AV47_31970 (NagA) [AML85262.1]
CE11
  AV47_00985 (LpxC) [AHS47192.1]
CBM34+GH13
  AV47_31355 [AML85141.1]
CBM48+GH13
  AV47_10525 [AHS47921.1]
  AV47_23605 (fragment) [AHS50133.1]
  AV47_37915 [AML86374.1]
  AV47_33985 [AML85630.1]
CBM50
  AV47_20260 [AHS48662.1]
  AV47_36610 [AML86126.1]
  AV47_36830 (NlpD) [AML86169.1]
  AV47_33120 [AML85478.1]

Name of this entry: Salmonella enterica subsp. enterica serovar Enteritidis str. EC20120994.